Organism: Panicum virgatum
Source: PlantRegMap (part 3 of 4)

Genes with the motif in their promoter, continued:
Pavir.1KG046400, Pavir.4KG217200, Pavir.2KG223200, Pavir.4KG320000, Pavir.1KG095500, Pavir.2NG378300, Pavir.8NG044600, Pavir.9KG038700, Pavir.9KG618000, Pavir.1KG056400, Pavir.1KG478200, Pavir.5KG095900, Pavir.2KG233900, Pavir.6NG139900, Pavir.5NG435200, Pavir.5KG202600, Pavir.7KG123300, Pavir.8KG154300, Pavir.9NG569400, Pavir.1KG399600, Pavir.9KG013300, Pavir.6KG197800, Pavir.8KG146400, Pavir.7NG269000, Pavir.2KG488700,
Pavir.4NG337400, Pavir.3NG108100, Pavir.2KG445200, Pavir.5KG325600, Pavir.7KG227200, Pavir.5KG745800, Pavir.1NG236200, Pavir.5NG339200, Pavir.2KG071800, Pavir.8NG016600, Pavir.1NG389400, Pavir.4NG303100, Pavir.3KG373000, Pavir.3KG400900, Pavir.9NG156400, Pavir.6NG176600, Pavir.3NG279800, Pavir.1KG092300, Pavir.9NG159700, Pavir.4KG253200, Pavir.6NG354600, Pavir.5KG426100, Pavir.8NG048700, Pavir.1KG366900, Pavir.9NG480400,
Pavir.7NG048100, Pavir.7KG348700, Pavir.1NG375100, Pavir.9NG502900, Pavir.9KG428600, Pavir.9KG341000, Pavir.7KG025700, Pavir.6KG375200, Pavir.9NG736700, Pavir.2NG520600, Pavir.4NG131100, Pavir.5KG645000, Pavir.J739100, Pavir.6KG406800, Pavir.5KG302400, Pavir.1NG367700, Pavir.9KG537400, Pavir.5KG286100, Pavir.J273300, Pavir.5NG588900, Pavir.9KG378600, Pavir.3NG057900, Pavir.1KG199700, Pavir.5NG315500, Pavir.9KG334400,
Pavir.6NG329900, Pavir.2NG306600, Pavir.9NG478600, Pavir.6KG133000, Pavir.2NG217800, Pavir.4KG011900, Pavir.2KG119300, Pavir.1KG029800, Pavir.J141500, Pavir.7NG274100, Pavir.1NG231200, Pavir.5KG327800, Pavir.1NG299500, Pavir.5NG124900, Pavir.2KG262500, Pavir.3NG316700, Pavir.2NG542100, Pavir.1NG457500, Pavir.9KG554300, Pavir.J268100, Pavir.2KG450900, Pavir.6KG407900, Pavir.2KG020400, Pavir.3KG481000, Pavir.J620800,
Pavir.3KG085700, Pavir.5NG578500, Pavir.5NG146100, Pavir.9NG283500, Pavir.4KG368900, Pavir.6KG335500, Pavir.9NG486500, Pavir.1KG192700, Pavir.5NG508400, Pavir.J055800, Pavir.6KG314100, Pavir.3KG442800, Pavir.3NG225000, Pavir.5KG515100, Pavir.5NG068400, Pavir.1NG011800, Pavir.J477900, Pavir.7NG429100, Pavir.J125500, Pavir.2NG385000, Pavir.8KG178500, Pavir.3NG274700, Pavir.1KG475500, Pavir.9KG352700, Pavir.5KG431300,
Pavir.7NG425300, Pavir.2NG314000, Pavir.5NG635400, Pavir.4KG011500, Pavir.9NG573200, Pavir.5KG506700, Pavir.9NG442000, Pavir.3KG142800, Pavir.4KG235700, Pavir.2KG015800, Pavir.1NG144900, Pavir.2NG609100, Pavir.J181100, Pavir.5KG097900, Pavir.3KG152300, Pavir.7NG410100, Pavir.9KG161500, Pavir.9NG032900, Pavir.6NG260100, Pavir.5NG193100, Pavir.6NG129500, Pavir.8KG015500, Pavir.2KG164200, Pavir.7KG409000, Pavir.3KG445800,
Pavir.4KG026800, Pavir.3NG071400, Pavir.8NG273600, Pavir.5KG206300, Pavir.9NG778200, Pavir.7NG283300, Pavir.4NG184000, Pavir.2NG061200, Pavir.5KG137300, Pavir.3KG065200, Pavir.5NG108200, Pavir.9NG814400, Pavir.6KG258700, Pavir.1NG540900, Pavir.5NG594400, Pavir.3NG155800, Pavir.5NG299800, Pavir.1NG148700, Pavir.4KG054900, Pavir.7KG204900, Pavir.2KG545100, Pavir.5KG070900, Pavir.1NG486700, Pavir.6KG362800, Pavir.3NG174000,
Pavir.9NG198300, Pavir.3KG256500, Pavir.4KG063100, Pavir.5NG098800, Pavir.4KG102200, Pavir.7KG388700, Pavir.7NG361300, Pavir.9NG116400, Pavir.3NG122800, Pavir.4KG234200, Pavir.1NG077900, Pavir.2KG582800, Pavir.5NG344400, Pavir.5NG012000, Pavir.7KG036100, Pavir.9NG454400, Pavir.6KG111400, Pavir.1KG253200, Pavir.9KG124700, Pavir.2NG201500, Pavir.6NG255700, Pavir.2NG417300, Pavir.2KG496300, Pavir.7KG121600, Pavir.9KG587600,
Pavir.8NG339700, Pavir.9NG836500, Pavir.9KG470800, Pavir.9NG592900, Pavir.2NG102800, Pavir.8NG004100, Pavir.5NG574100, Pavir.5NG551600, Pavir.3KG001700, Pavir.1NG139600, Pavir.8NG115600, Pavir.5KG506200, Pavir.3NG190500, Pavir.9KG140200, Pavir.5KG364300, Pavir.9KG534200, Pavir.1NG076800, Pavir.7NG141100, Pavir.5NG171600, Pavir.8KG023500, Pavir.3KG533700, Pavir.3NG231500, Pavir.5KG371600, Pavir.9KG635700, Pavir.1KG111400,
Pavir.5NG511200, Pavir.2NG039000, Pavir.6NG182900, Pavir.5NG213300, Pavir.7KG113500, Pavir.4KG040600, Pavir.6NG186000, Pavir.3NG327000, Pavir.2NG488100, Pavir.3NG304800, Pavir.9NG235700, Pavir.1KG268800, Pavir.1KG518500, Pavir.1NG100800, Pavir.2NG463800, Pavir.5NG591900, Pavir.3NG118500, Pavir.4NG206200, Pavir.5NG085400, Pavir.9NG452800, Pavir.7NG063600, Pavir.J588400, Pavir.J187800, Pavir.4NG037800, Pavir.9KG610400,
Pavir.2NG307100, Pavir.1KG396400, Pavir.9NG507300, Pavir.7NG014300, Pavir.9KG300800, Pavir.2KG172900, Pavir.9NG669000, Pavir.3KG534600, Pavir.7KG334300, Pavir.9KG466400, Pavir.8KG220400, Pavir.7NG240400, Pavir.2NG612600, Pavir.1NG544000, Pavir.6KG151300, Pavir.4KG279600, Pavir.6NG339700, Pavir.7NG184500, Pavir.2KG244000, Pavir.1NG108900, Pavir.9KG475200, Pavir.9KG230400, Pavir.2NG595800, Pavir.4KG026100, Pavir.9NG407200,
Pavir.9KG202700, Pavir.1KG319600, Pavir.2NG276000, Pavir.J309700, Pavir.1KG490100, Pavir.2NG639600, Pavir.3KG307100, Pavir.5KG051200, Pavir.2NG420600, Pavir.6NG314100, Pavir.6NG233200, Pavir.3KG490500, Pavir.7KG200200, Pavir.3KG396900, Pavir.2KG579000, Pavir.9NG261400, Pavir.8NG176100, Pavir.9KG597400, Pavir.4KG005700, Pavir.8KG244700, Pavir.J690900, Pavir.2NG033400, Pavir.5KG771800, Pavir.6KG093600, Pavir.9NG807000,
Pavir.9NG841200, Pavir.2KG544300, Pavir.8KG095200, Pavir.9NG268400, Pavir.5KG233500, Pavir.7NG114600, Pavir.4KG063000, Pavir.2KG506700, Pavir.4KG311800, Pavir.2KG462400, Pavir.6KG297400, Pavir.3KG055600, Pavir.4KG051800, Pavir.1NG114700, Pavir.J687500, Pavir.7NG219800, Pavir.1KG024100, Pavir.9KG176200, Pavir.5NG628100, Pavir.4NG262500, Pavir.7NG353500, Pavir.5NG333700, Pavir.1NG179800, Pavir.7KG297100, Pavir.9NG340400,
Pavir.9NG682300, Pavir.2NG332500, Pavir.3KG111000, Pavir.8NG090400, Pavir.9KG448600, Pavir.5KG390100, Pavir.7KG405200, Pavir.1KG149600, Pavir.2KG496400, Pavir.7NG193900, Pavir.9KG443300, Pavir.2KG241800, Pavir.5NG539000, Pavir.5KG735700, Pavir.8KG089400, Pavir.7NG019500, Pavir.3KG021800, Pavir.J665400, Pavir.2KG451800, Pavir.7KG315000, Pavir.2KG293900, Pavir.9NG846000, Pavir.5KG123200, Pavir.5KG531200, Pavir.8KG118900,
Pavir.6NG199500, Pavir.6KG158400, Pavir.9KG172600, Pavir.7NG224700, Pavir.7NG308900, Pavir.J305600, Pavir.J369100, Pavir.4NG072500, Pavir.2NG378500, Pavir.7NG426900, Pavir.3NG088800, Pavir.3KG329600, Pavir.2NG136800, Pavir.2NG604200, Pavir.J557000, Pavir.9KG633600, Pavir.1NG185800, Pavir.J758900, Pavir.2NG450500, Pavir.1KG488900, Pavir.5NG156400, Pavir.3KG281900, Pavir.5KG652000, Pavir.5KG314800, Pavir.8KG250500,
Pavir.1KG175200, Pavir.6NG311500, Pavir.9NG639500, Pavir.7KG179300, Pavir.6KG228100, Pavir.5NG615300, Pavir.1KG344800, Pavir.3KG119500, Pavir.6NG042400, Pavir.8NG325700, Pavir.8KG296500, Pavir.7NG221300, Pavir.5NG195600, Pavir.6NG138000, Pavir.5NG603000, Pavir.5NG641200, Pavir.J228300, Pavir.J279800, Pavir.4NG315200, Pavir.3NG101800, Pavir.6NG273600, Pavir.2KG094000, Pavir.8KG239200, Pavir.8NG247700, Pavir.6KG164100,
Pavir.J665600, Pavir.4KG200500, Pavir.2KG360800, Pavir.1NG486500, Pavir.4KG013600, Pavir.6KG191700, Pavir.8KG225800, Pavir.7NG016600, Pavir.6NG016800, Pavir.9NG562900, Pavir.3KG178300, Pavir.4NG201100, Pavir.1KG396700, Pavir.9KG561300, Pavir.1KG340100, Pavir.9KG414000, Pavir.9KG444500, Pavir.9KG656200, Pavir.J614800, Pavir.J640300, Pavir.7NG378300, Pavir.5NG224000, Pavir.1KG210400, Pavir.1NG110800, Pavir.1NG546600,
Pavir.2KG563100, Pavir.6NG263200, Pavir.3NG140900, Pavir.5KG444300, Pavir.2KG329600, Pavir.8KG281500, Pavir.9NG352000, Pavir.1KG343500, Pavir.9NG733400, Pavir.9NG296400, Pavir.1NG261600, Pavir.9NG022700, Pavir.5KG118100, Pavir.5NG341600, Pavir.2NG486400, Pavir.7NG170500, Pavir.J157000, Pavir.1NG538900, Pavir.1KG146400, Pavir.2NG091700, Pavir.1KG350700, Pavir.8KG381100, Pavir.2NG259500, Pavir.5NG282700, Pavir.5KG492800,
Pavir.1NG387100, Pavir.J101300, Pavir.2KG493300, Pavir.J202600, Pavir.9KG442100, Pavir.1KG300600, Pavir.1KG547800, Pavir.3KG456400, Pavir.4KG023200, Pavir.1NG467500, Pavir.2KG408100, Pavir.1NG291700, Pavir.J359000, Pavir.9NG181800, Pavir.8KG356900, Pavir.9KG382000, Pavir.4KG184800, Pavir.9NG586000, Pavir.6KG173700, Pavir.5NG252400, Pavir.2NG390200, Pavir.6NG178600, Pavir.5KG345900, Pavir.6KG029800, Pavir.1NG269400,
Pavir.3KG359000, Pavir.4KG117800, Pavir.3KG293100, Pavir.5NG086300, Pavir.5KG061200, Pavir.7KG174500, Pavir.9NG211700, Pavir.8KG155400, Pavir.2NG044500, Pavir.5NG623800, Pavir.8KG145500, Pavir.3NG167400, Pavir.6KG141800, Pavir.2KG315100, Pavir.2NG589600, Pavir.6NG026000, Pavir.8KG135500, Pavir.1KG257500, Pavir.7NG392200, Pavir.5KG278400, Pavir.1NG354500, Pavir.2NG386100, Pavir.6NG050200, Pavir.8KG179300, Pavir.1KG456800,
Pavir.2NG056100, Pavir.3NG055700, Pavir.2NG582800, Pavir.9NG428600, Pavir.4KG182200, Pavir.1NG507200, Pavir.4NG110400, Pavir.9KG266200, Pavir.1NG229800, Pavir.1KG163300, Pavir.5NG359700, Pavir.5KG249900, Pavir.5KG065600, Pavir.9NG752200, Pavir.9NG231600, Pavir.4KG168900, Pavir.9NG708700, Pavir.7NG233600, Pavir.7KG212200, Pavir.9NG708000, Pavir.6KG045700, Pavir.J379200, Pavir.7KG318900, Pavir.9KG149500, Pavir.7NG220000,
Pavir.5NG642600, Pavir.9NG243600, Pavir.1NG472500, Pavir.7KG201300, Pavir.7KG356700, Pavir.9KG139300, Pavir.J160800, Pavir.3KG284700, Pavir.2KG321500, Pavir.J325900, Pavir.7KG004300, Pavir.J548000, Pavir.2NG259200, Pavir.1KG407300, Pavir.3KG338100, Pavir.5NG193900, Pavir.5NG242800, Pavir.4KG017000, Pavir.2KG189900, Pavir.6NG294000, Pavir.3NG030200, Pavir.2KG100100, Pavir.7NG053600, Pavir.J463100, Pavir.9KG617600,
Pavir.1NG114100, Pavir.1NG127000, Pavir.5NG024000, Pavir.2KG475800, Pavir.J025000, Pavir.5NG394600, Pavir.2KG098900, Pavir.8NG058600, Pavir.1KG542700, Pavir.1NG075000, Pavir.4NG151800, Pavir.5KG143300, Pavir.5KG763300, Pavir.5NG425900, Pavir.4NG009900, Pavir.9KG196800, Pavir.5KG056100, Pavir.4NG274300, Pavir.3NG221100, Pavir.2KG304900, Pavir.3KG423200, Pavir.1NG154500, Pavir.9NG031000, Pavir.9NG477800, Pavir.8KG351800,
Pavir.6KG111300, Pavir.4KG097500, Pavir.3KG384800, Pavir.9NG323000, Pavir.2KG460300, Pavir.5NG115300, Pavir.6NG020300, Pavir.5KG096000, Pavir.7NG014400, Pavir.4NG336800, Pavir.9NG491800, Pavir.1KG120600, Pavir.1NG329400, Pavir.9NG435000, Pavir.5KG100700, Pavir.9NG435800, Pavir.8KG288600, Pavir.J023500, Pavir.9KG254000, Pavir.2KG518300, Pavir.9KG415400, Pavir.2KG234800, Pavir.4NG108800, Pavir.5KG385800, Pavir.4KG143600,
Pavir.3NG050700, Pavir.5KG630900, Pavir.2NG098400, Pavir.6KG101400, Pavir.6KG206300, Pavir.3NG051000, Pavir.3KG331600, Pavir.3KG040100, Pavir.J311200, Pavir.6KG021100, Pavir.J548900, Pavir.1NG173500, Pavir.9KG359700, Pavir.J181000, Pavir.5KG600200, Pavir.4NG167800, Pavir.1NG163900, Pavir.2KG448800, Pavir.5NG381200, Pavir.6KG208700, Pavir.6NG098400, Pavir.5NG168200, Pavir.1KG081100, Pavir.9KG566900, Pavir.4KG221400,
Pavir.3KG039400, Pavir.2KG251500, Pavir.9NG132500, Pavir.2KG420300, Pavir.7NG202300, Pavir.2KG499800, Pavir.1KG516500, Pavir.7NG375900, Pavir.5KG182700, Pavir.5NG119700, Pavir.2KG222400, Pavir.5NG018800, Pavir.9NG134800, Pavir.1NG101700, Pavir.4NG267600, Pavir.9KG345500, Pavir.2KG516600, Pavir.1KG372300, Pavir.5NG359800, Pavir.5KG706900, Pavir.5NG146200, Pavir.9KG335100, Pavir.J310300, Pavir.6KG332200, Pavir.J579800,
Pavir.2KG417300, Pavir.5KG415600, Pavir.4NG049100, Pavir.6NG283000, Pavir.1NG382800, Pavir.1NG424500, Pavir.5NG046300, Pavir.J536400, Pavir.J104700, Pavir.7NG219100, Pavir.3NG056500, Pavir.5NG604400, Pavir.3KG537100, Pavir.8KG193000, Pavir.2KG578000, Pavir.5NG245900, Pavir.9KG501200, Pavir.J107600, Pavir.1NG538800, Pavir.1KG105900, Pavir.5NG285600, Pavir.2NG366300, Pavir.1KG258400, Pavir.3NG286700, Pavir.2KG456300,
Pavir.5NG066000, Pavir.4NG148700, Pavir.4NG233800, Pavir.6KG333300, Pavir.5NG571000, Pavir.1NG371000, Pavir.1NG069400, Pavir.9NG827400, Pavir.7NG343200, Pavir.3KG101200, Pavir.9NG278500, Pavir.6KG101800, Pavir.1NG506100, Pavir.8KG079500, Pavir.4KG069300, Pavir.2KG037600, Pavir.9NG173200, Pavir.6KG414400, Pavir.1NG405300, Pavir.6NG217600, Pavir.1NG289000, Pavir.9NG335700, Pavir.2NG199400, Pavir.5KG163600, Pavir.2NG264200,
Pavir.8NG272600, Pavir.2KG539000, Pavir.9KG015700, Pavir.9NG287400, Pavir.4KG036900, Pavir.1KG198200, Pavir.J391200, Pavir.7NG359000, Pavir.J593800, Pavir.2KG488200, Pavir.3NG240300, Pavir.9KG032100, Pavir.5KG652500, Pavir.5KG741500, Pavir.J450500, Pavir.3KG289700, Pavir.4NG032400, Pavir.5KG202500, Pavir.5NG042000, Pavir.9NG568700, Pavir.2NG558700, Pavir.2NG551800, Pavir.5NG176400, Pavir.4NG026300, Pavir.6KG388600,
Pavir.7NG110200, Pavir.7KG042700, Pavir.9NG643000, Pavir.9KG445800, Pavir.7NG106900, Pavir.3NG282800, Pavir.9NG164000, Pavir.9KG016200, Pavir.9NG181500, Pavir.5NG307100, Pavir.8NG341400, Pavir.9KG415500, Pavir.3NG025900, Pavir.3NG002600, Pavir.5NG537400, Pavir.2NG342100, Pavir.5NG004600, Pavir.9NG846100, Pavir.1NG018600, Pavir.J715300, Pavir.1NG532400, Pavir.1NG043400, Pavir.9NG681100, Pavir.2NG651500, Pavir.6KG289200,
Pavir.5KG341500, Pavir.3KG336100, Pavir.2KG145400, Pavir.9NG153800, Pavir.4KG309400, Pavir.1KG468600, Pavir.2KG415900, Pavir.8NG237800, Pavir.6KG360800, Pavir.2NG431800, Pavir.2KG047200, Pavir.9KG372000, Pavir.3KG098800, Pavir.5KG035000, Pavir.3NG273200, Pavir.1KG363800, Pavir.6NG186700, Pavir.8KG057700, Pavir.9KG605400, Pavir.J565500, Pavir.4NG316100, Pavir.3NG105400, Pavir.5NG345800, Pavir.9NG186000, Pavir.2KG071000,
Pavir.3KG062700, Pavir.1KG546800, Pavir.J326700, Pavir.3KG513800, Pavir.9NG349900, Pavir.5KG522800, Pavir.9KG601900, Pavir.6NG306800, Pavir.5KG496600, Pavir.7KG269400, Pavir.5NG243000, Pavir.1KG022800, Pavir.9KG406800, Pavir.5NG206700, Pavir.J140200, Pavir.5NG393900, Pavir.2KG153800, Pavir.1KG428400, Pavir.8NG078400, Pavir.5NG376800, Pavir.2KG181300, Pavir.1KG411700, Pavir.3KG375100, Pavir.2NG064200, Pavir.2NG023800,
Pavir.4KG327800, Pavir.5NG450600, Pavir.5KG255900, Pavir.6NG371200, Pavir.1NG333600, Pavir.1KG046500, Pavir.4KG098600, Pavir.J775300, Pavir.9NG287500, Pavir.5NG603800, Pavir.2NG121900, Pavir.3NG045200, Pavir.2KG234700, Pavir.5KG718300, Pavir.8KG033000, Pavir.1KG016200, Pavir.9NG535800, Pavir.5NG621500, Pavir.3NG152100, Pavir.9NG448200, Pavir.4KG054100, Pavir.7NG404800, Pavir.9NG292700, Pavir.5KG682400, Pavir.3KG217500,
Pavir.6NG128900, Pavir.7KG254800, Pavir.9NG846200, Pavir.3KG159700, Pavir.5KG425200, Pavir.2NG507500, Pavir.5NG424000, Pavir.4NG163200, Pavir.9KG652600, Pavir.8NG056000, Pavir.5KG473900, Pavir.4KG375500, Pavir.9NG771900, Pavir.4NG129000, Pavir.J434500, Pavir.4KG308300, Pavir.J178500, Pavir.4KG337400, Pavir.4NG302400, Pavir.4KG357900, Pavir.1NG089200, Pavir.2KG226200, Pavir.2KG464600, Pavir.7NG440500, Pavir.2KG084200,
Pavir.5KG729200, Pavir.8KG066800, Pavir.3NG233100, Pavir.4KG119000, Pavir.9NG555200, Pavir.3KG158500, Pavir.9NG288800, Pavir.6NG202500, Pavir.2KG391800, Pavir.8KG341900, Pavir.J703000, Pavir.9NG681700, Pavir.J329000, Pavir.7NG448600, Pavir.2NG021300, Pavir.2NG356300, Pavir.J620200, Pavir.8NG337600, Pavir.3NG130900, Pavir.4KG128800, Pavir.6KG253300, Pavir.7KG314000, Pavir.3KG103400, Pavir.3KG307000, Pavir.J229800,
Pavir.3KG483100, Pavir.9KG521000, Pavir.1NG377200, Pavir.6NG179900, Pavir.J760600, Pavir.6NG300900, Pavir.6KG321100, Pavir.1KG024800, Pavir.3KG548900, Pavir.6KG034700, Pavir.J720400, Pavir.6NG152000, Pavir.3KG483000, Pavir.J755800, Pavir.9NG439300, Pavir.3KG070500, Pavir.2KG212400, Pavir.2NG069600, Pavir.7KG247400, Pavir.9KG163300, Pavir.7NG138500, Pavir.2NG137900, Pavir.6NG189400, Pavir.8NG115800, Pavir.7KG207900,
Pavir.6KG104300, Pavir.3KG164800, Pavir.2KG512600, Pavir.5NG343600, Pavir.3NG036000, Pavir.3KG411100, Pavir.9KG055400, Pavir.3NG082100, Pavir.2NG165300, Pavir.9NG127300, Pavir.5NG150200, Pavir.5NG056900, Pavir.3KG258900, Pavir.1KG314800, Pavir.1NG162100, Pavir.7NG178000, Pavir.8KG204700, Pavir.1KG389000, Pavir.5KG382900, Pavir.1KG447900, Pavir.2KG393700, Pavir.5NG279200, Pavir.5KG654800, Pavir.7NG238500, Pavir.9KG137400,
Pavir.7NG003500, Pavir.5KG729400, Pavir.5NG584700, Pavir.8NG105100, Pavir.9KG098600, Pavir.2NG130900, Pavir.1KG480600, Pavir.J457900, Pavir.3KG404700, Pavir.2KG156400, Pavir.6NG061800, Pavir.5NG044100, Pavir.2KG551400, Pavir.J426600, Pavir.9KG227500, Pavir.4NG079700, Pavir.7KG377300, Pavir.4KG167200, Pavir.9KG582700, Pavir.2KG491300, Pavir.1NG495800, Pavir.9NG779900, Pavir.1KG321300, Pavir.3KG026500, Pavir.3KG096800,
Pavir.7NG407700, Pavir.7KG235200, Pavir.7NG180100, Pavir.8KG221100, Pavir.5NG323400, Pavir.9NG591000, Pavir.2NG262900, Pavir.3NG241800, Pavir.4KG283100, Pavir.3NG147600, Pavir.3NG280700, Pavir.2NG183300, Pavir.9NG689900, Pavir.J647200, Pavir.1KG293400, Pavir.1KG276000, Pavir.5NG417400, Pavir.6KG013900, Pavir.3KG486500, Pavir.1NG290800, Pavir.5KG604200, Pavir.5KG688300, Pavir.1KG379400, Pavir.5NG532700, Pavir.9KG604700,
Pavir.9NG327300, Pavir.3KG397900, Pavir.8NG288600, Pavir.8NG047500, Pavir.1KG077800, Pavir.8NG203300, Pavir.9KG556600, Pavir.2NG534400, Pavir.6NG203200, Pavir.6KG318600, Pavir.6KG185700, Pavir.5NG015400, Pavir.3KG143600, Pavir.6KG312000, Pavir.3NG039700, Pavir.9NG657900, Pavir.3KG507100, Pavir.6KG130800, Pavir.3KG373200, Pavir.5NG237400, Pavir.9KG049800, Pavir.6KG143100, Pavir.9NG808700, Pavir.J443100, Pavir.5KG211700,
Pavir.7NG033000, Pavir.J534200, Pavir.8NG354600, Pavir.J266200, Pavir.4NG077900, Pavir.2KG197800, Pavir.4KG382500, Pavir.J697600, Pavir.1NG564000, Pavir.8NG308700, Pavir.8NG076200, Pavir.2NG451100, Pavir.5KG339400, Pavir.9NG246900, Pavir.1NG565400, Pavir.2NG579500, Pavir.3KG526000, Pavir.J357000, Pavir.1NG189300, Pavir.7KG254900, Pavir.8KG052500, Pavir.J136300, Pavir.2KG400400, Pavir.2NG482300, Pavir.9KG185400,
Pavir.5NG497300, Pavir.4KG407700, Pavir.1NG500200, Pavir.4KG156100, Pavir.1KG262500, Pavir.5KG467200, Pavir.6NG142600, Pavir.3KG366700, Pavir.2NG554200, Pavir.4KG154800, Pavir.J042700, Pavir.6NG198800, Pavir.3NG089900, Pavir.8KG322600, Pavir.8KG096500, Pavir.5KG394500, Pavir.7NG132700, Pavir.9KG547700, Pavir.9KG634900, Pavir.7NG190700, Pavir.3KG472400, Pavir.3KG178900, Pavir.7KG073900, Pavir.3KG573900, Pavir.5KG153100,
Pavir.2KG516000, Pavir.8KG232600, Pavir.3NG152700, Pavir.5NG578200, Pavir.2NG642600, Pavir.J356500, Pavir.1NG194500, Pavir.5KG134100, Pavir.8KG026900, Pavir.6KG334800, Pavir.5NG188700, Pavir.4KG409800, Pavir.5KG069900, Pavir.1NG320400, Pavir.2KG591300, Pavir.3NG043000, Pavir.7NG237200, Pavir.9KG471000, Pavir.J664100, Pavir.9KG171100, Pavir.3KG298100, Pavir.9NG070200, Pavir.6KG235500, Pavir.5KG422100, Pavir.7NG049000,
Pavir.6KG173200, Pavir.2NG024100, Pavir.9NG153500, Pavir.2KG268700, Pavir.9NG215200, Pavir.7KG288300, Pavir.8KG157300, Pavir.1NG108400, Pavir.2NG104600, Pavir.9KG023400, Pavir.7KG273000, Pavir.8KG099500, Pavir.3NG102900, Pavir.9KG466500, Pavir.2NG287100, Pavir.9NG433200, Pavir.2NG645500, Pavir.3KG364000, Pavir.7KG176600, Pavir.9NG254400, Pavir.5KG172300, Pavir.2NG588900, Pavir.1KG310000, Pavir.6NG306600, Pavir.8NG230600,
Pavir.J495700, Pavir.2KG323500, Pavir.3KG007300, Pavir.3KG176500, Pavir.5NG589400, Pavir.J554100, Pavir.1NG019200, Pavir.1KG112500, Pavir.2NG523800, Pavir.5KG443300, Pavir.2NG512100, Pavir.1KG364400, Pavir.5KG084800, Pavir.9NG809900, Pavir.5NG558100, Pavir.3KG424300, Pavir.4KG397000, Pavir.3NG045900, Pavir.1NG150700, Pavir.8NG128500, Pavir.2NG074600, Pavir.1KG051000, Pavir.1KG123500, Pavir.6NG215100, Pavir.4KG024100,
Pavir.7KG027200, Pavir.3KG516900, Pavir.2NG592000, Pavir.9KG583400, Pavir.2KG219900, Pavir.9KG644300, Pavir.7KG134900, Pavir.5KG147200, Pavir.2KG443000, Pavir.9NG077100, Pavir.1KG047200, Pavir.3KG544500, Pavir.6KG229600, Pavir.9NG168100, Pavir.9NG831000, Pavir.1KG377500, Pavir.1KG513900, Pavir.8KG381200, Pavir.2NG302800, Pavir.4NG079000, Pavir.J123600, Pavir.6NG049100, Pavir.6NG121500, Pavir.1NG034600, Pavir.2KG286800,
Pavir.1NG153500, Pavir.7KG067000, Pavir.9KG639900, Pavir.5NG390300, Pavir.2NG581900, Pavir.6KG102800, Pavir.1NG303300, Pavir.J189300, Pavir.4NG229900, Pavir.6KG208600, Pavir.8NG333600, Pavir.6NG131000, Pavir.7KG412200, Pavir.7KG356900, Pavir.5NG457600, Pavir.3KG187200, Pavir.2NG060400, Pavir.1NG451300, Pavir.5KG724900, Pavir.2KG380800, Pavir.4NG139500, Pavir.6KG207000, Pavir.2KG392000, Pavir.J516200, Pavir.4NG202200,
Pavir.9KG020600, Pavir.J450800, Pavir.6KG311200, Pavir.5NG306900, Pavir.9KG135300, Pavir.3NG092500, Pavir.1KG218300, Pavir.7NG213800, Pavir.5NG592700, Pavir.4KG310200, Pavir.5NG318400, Pavir.9KG252800, Pavir.4KG232100, Pavir.6NG020900, Pavir.9NG518400, Pavir.7KG304500, Pavir.9KG370300, Pavir.J780500, Pavir.4KG013100, Pavir.7NG142700, Pavir.2KG503600, Pavir.2KG140200, Pavir.5NG295700, Pavir.9NG026000, Pavir.8KG048100,
Pavir.2KG119500, Pavir.1KG236300, Pavir.3KG358900, Pavir.8KG365700, Pavir.2NG599200, Pavir.4KG068500, Pavir.4NG155500, Pavir.6KG263600, Pavir.9KG001500, Pavir.4NG048200, Pavir.2NG636500, Pavir.5NG392000, Pavir.5KG716500, Pavir.5KG157700, Pavir.4NG234200, Pavir.1KG109500, Pavir.J749400, Pavir.2NG587000, Pavir.8KG078800, Pavir.4KG115100, Pavir.1NG293000, Pavir.9NG748500, Pavir.7KG047800, Pavir.9KG503500, Pavir.4NG037200,
Pavir.1NG190100, Pavir.4KG195600, Pavir.5KG705900, Pavir.2NG161300, Pavir.6KG185000, Pavir.6NG099900, Pavir.7NG140300, Pavir.6NG233800, Pavir.7NG002900, Pavir.2NG578600, Pavir.9NG494400, Pavir.6KG263400, Pavir.5NG361700, Pavir.2KG499600, Pavir.9NG280000, Pavir.4KG136600, Pavir.1NG182800, Pavir.9KG003000, Pavir.2NG118200, Pavir.4KG116000, Pavir.5KG664400, Pavir.9KG158500, Pavir.9NG269200, Pavir.7NG192900, Pavir.8NG333700,
Pavir.6NG108000, Pavir.4NG152900, Pavir.6NG152700, Pavir.3KG429000, Pavir.9NG170200, Pavir.4NG229400, Pavir.3KG448700, Pavir.6NG102600, Pavir.7KG384700, Pavir.6NG298500, Pavir.7NG126800, Pavir.1NG172200, Pavir.9NG053700, Pavir.1KG214900, Pavir.9NG269300, Pavir.1KG073700, Pavir.3KG053700, Pavir.J566000, Pavir.5NG032100, Pavir.5KG294600, Pavir.9KG592600, Pavir.5KG731700, Pavir.9NG114300, Pavir.1KG220800, Pavir.9KG455700,
Pavir.9KG558200, Pavir.6KG281000, Pavir.2KG408000, Pavir.5NG349800, Pavir.3KG319100, Pavir.4KG309700, Pavir.2KG065600, Pavir.9KG088300, Pavir.5KG404500, Pavir.9NG489100, Pavir.J079300, Pavir.9NG296800, Pavir.8KG246100, Pavir.J737600, Pavir.5NG205500, Pavir.J098900, Pavir.6KG061200, Pavir.9NG213200, Pavir.2KG265900, Pavir.1KG108300, Pavir.1KG387400, Pavir.9NG356800, Pavir.6KG193100, Pavir.2NG499000, Pavir.5NG240300,
Pavir.5KG364200, Pavir.9KG559800, Pavir.2NG549200, Pavir.2NG520000, Pavir.5NG305500, Pavir.9NG763100, Pavir.1KG132600, Pavir.2KG522700, Pavir.6NG251100, Pavir.9KG249600, Pavir.2KG136000, Pavir.1KG537700, Pavir.4KG169900, Pavir.2KG335400, Pavir.7KG046900, Pavir.8NG315300, Pavir.8KG078200, Pavir.9KG363500, Pavir.9NG392500, Pavir.8KG345100, Pavir.9KG406500, Pavir.2KG549300, Pavir.1NG079200, Pavir.2KG383300, Pavir.7NG269400,
Pavir.9NG234700, Pavir.J408700, Pavir.8KG269700, Pavir.5KG335100, Pavir.4KG342600, Pavir.1KG371400, Pavir.4KG226200, Pavir.J313700, Pavir.5KG493000, Pavir.7KG068700, Pavir.8NG221300, Pavir.9NG499600, Pavir.5NG359600, Pavir.4NG240500, Pavir.1NG248600, Pavir.3KG472100, Pavir.9NG114700, Pavir.5NG578800, Pavir.2NG051700, Pavir.6KG171600, Pavir.9NG584700, Pavir.6NG177000, Pavir.2KG132400, Pavir.2NG069500, Pavir.1KG517100,
Pavir.7NG054000, Pavir.2KG304400, Pavir.3KG514200, Pavir.5KG211800, Pavir.9NG119900, Pavir.6NG126800, Pavir.J275600, Pavir.2NG200800, Pavir.5NG446100, Pavir.9NG081600, Pavir.5KG173200, Pavir.1KG296900, Pavir.1NG449100, Pavir.4NG151700, Pavir.6NG016700, Pavir.2NG304200, Pavir.1NG341800, Pavir.9NG068500, Pavir.7NG260800, Pavir.4NG252900, Pavir.4KG020500, Pavir.2KG497800, Pavir.5NG504800, Pavir.5NG608800, Pavir.3NG153300,
Pavir.8KG101400, Pavir.8NG113300, Pavir.1KG088800, Pavir.4KG361900, Pavir.J367500, Pavir.3KG281200, Pavir.5NG457300, Pavir.6KG205600, Pavir.6KG172600, Pavir.6KG337300, Pavir.9NG547400, Pavir.2KG453400, Pavir.6KG379500, Pavir.9KG373700, Pavir.9NG213000, Pavir.5KG706800, Pavir.8KG084200, Pavir.2KG135100, Pavir.4KG180700, Pavir.5KG405500, Pavir.8NG339600, Pavir.6KG113500, Pavir.3KG567600, Pavir.9NG087200, Pavir.5NG637800,
Pavir.4KG245300, Pavir.3KG111100, Pavir.9NG128400, Pavir.1KG334300, Pavir.2KG176900, Pavir.9KG038600, Pavir.1KG062700, Pavir.1KG156700, Pavir.8NG113100, Pavir.3KG038300, Pavir.J041400, Pavir.5NG266700, Pavir.3NG291700, Pavir.1KG165900, Pavir.9KG240200, Pavir.5KG734400, Pavir.5KG594200, Pavir.8NG072000, Pavir.5KG411300, Pavir.3KG019900, Pavir.4NG078000, Pavir.4KG262900, Pavir.5KG069800, Pavir.8NG080800, Pavir.2NG061300,
Pavir.5NG293500, Pavir.5KG623500, Pavir.1KG554200, Pavir.5KG707400, Pavir.2KG296900, Pavir.5NG623900, Pavir.7KG292000, Pavir.5KG399500, Pavir.4NG166100, Pavir.9NG329000, Pavir.7NG037100, Pavir.9NG393000, Pavir.3NG169000, Pavir.9KG652200, Pavir.5KG181400, Pavir.4NG226600, Pavir.7NG321500, Pavir.2NG165400, Pavir.2NG208800, Pavir.3NG214300, Pavir.2NG415500, Pavir.7NG202000, Pavir.2KG384600, Pavir.6KG184900, Pavir.J514400,
Pavir.2KG085000, Pavir.6NG116000, Pavir.7NG185000, Pavir.J514200, Pavir.9KG125900, Pavir.5NG547100, Pavir.9NG826800, Pavir.7KG077200, Pavir.1KG393300, Pavir.2NG134100, Pavir.5KG156600, Pavir.3KG424600, Pavir.2KG134000, Pavir.6NG252500, Pavir.9NG687500, Pavir.2NG623800, Pavir.J355000, Pavir.6NG320200, Pavir.1KG001700, Pavir.2NG469000, Pavir.4NG141900, Pavir.6KG336100, Pavir.2NG215200, Pavir.4NG121800, Pavir.6KG347300,
Pavir.J629000, Pavir.3KG500800, Pavir.8KG352100, Pavir.5NG462500, Pavir.6KG251500, Pavir.9NG443700, Pavir.2NG381600, Pavir.3NG195600, Pavir.4NG007800, Pavir.1NG346800, Pavir.9KG195400, Pavir.2NG485600, Pavir.1NG554600, Pavir.1KG301600, Pavir.5KG775200, Pavir.5KG208600, Pavir.5NG618300, Pavir.1NG424000, Pavir.2NG236100, Pavir.3KG172300, Pavir.9NG092100, Pavir.9KG410200, Pavir.4NG339500, Pavir.J306200, Pavir.3KG056700

Regulon: Pavir.4KG064000 targets
